Pathway: Fatty acid biosynthesis - Limnospira fusiformis
KEGG pathway lfs00061
Organism: Limnospira fusiformis (Prokaryotes > Bacteria > Cyanobacteriota > Limnospira)
Derived from the reference map by orthology, which does not show that the pathway is active here.
Class: Metabolism > Lipid metabolism

Fatty acid biosynthesis, elongation (module M00083, complete in this genome)
(1) Acetyl-[acyl-carrier protein] + Malonyl-[acyl-carrier protein] => Acetoacetyl-[acp]. Acetyl-[acyl-carrier protein] + Malonyl-[acyl-carrier protein] <=> Acetoacetyl-[acp] + CO2 + Acyl-carrier protein (R04355, EC 2.3.1.179). Catalysed by 3-oxoacyl-[acyl-carrier-protein] synthase II: HFV01_17750, fabF (HFV01_26145).
(2) Acetoacetyl-[acp] <=> (3R)-3-Hydroxybutanoyl-[acyl-carrier protein]. (3R)-3-Hydroxybutanoyl-[acyl-carrier protein] + NADP+ <=> Acetoacetyl-[acp] + NADPH + H+ (R04533, EC 1.1.1.100). Catalysed by 3-oxoacyl-[acyl-carrier protein] reductase: fabG (HFV01_14515).
(3) (3R)-3-Hydroxybutanoyl-[acyl-carrier protein] <=> But-2-enoyl-[acyl-carrier protein]. (3R)-3-Hydroxybutanoyl-[acyl-carrier protein] <=> But-2-enoyl-[acyl-carrier protein] + H2O (R04428, EC 4.2.1.59). Catalysed by 3-hydroxyacyl-[acyl-carrier-protein] dehydratase: fabZ (HFV01_05820).
(4) But-2-enoyl-[acyl-carrier protein] <=> Butyryl-[acp]. Butyryl-[acp] + NAD+ <=> But-2-enoyl-[acyl-carrier protein] + NADH + H+ (R04429, EC 1.3.1.9). Catalysed by enoyl-[acyl-carrier protein] reductase I: fabI (HFV01_11690). Alternatively: Butyryl-[acp] + NADP+ <=> But-2-enoyl-[acyl-carrier protein] + NADPH + H+ (R04430, EC 1.3.1.10). Catalysed by enoyl-[acyl-carrier protein] reductase I: fabI.
(5) Butyryl-[acp] + Malonyl-[acyl-carrier protein] => 3-Oxohexanoyl-[acp]. Butyryl-[acp] + Malonyl-[acyl-carrier protein] <=> 3-Oxohexanoyl-[acp] + CO2 + Acyl-carrier protein (R04952, EC 2.3.1.179). Catalysed by 3-oxoacyl-[acyl-carrier-protein] synthase II: HFV01_17750, fabF.
(6) 3-Oxohexanoyl-[acp] <=> (3R)-3-Hydroxyhexanoyl-[acyl-carrier protein]. (3R)-3-Hydroxyhexanoyl-[acyl-carrier protein] + NADP+ <=> 3-Oxohexanoyl-[acp] + NADPH + H+ (R04953, EC 1.1.1.100). Catalysed by 3-oxoacyl-[acyl-carrier protein] reductase: fabG.
(7) (3R)-3-Hydroxyhexanoyl-[acyl-carrier protein] <=> trans-Hex-2-enoyl-[acp]. (3R)-3-Hydroxyhexanoyl-[acyl-carrier protein] <=> trans-Hex-2-enoyl-[acp] + H2O (R04954, EC 4.2.1.59). Catalysed by 3-hydroxyacyl-[acyl-carrier-protein] dehydratase: fabZ.
(8) trans-Hex-2-enoyl-[acp] <=> Hexanoyl-[acp]. Hexanoyl-[acp] + NAD+ <=> trans-Hex-2-enoyl-[acp] + NADH + H+ (R04955, EC 1.3.1.9). Catalysed by enoyl-[acyl-carrier protein] reductase I: fabI. Alternatively: Hexanoyl-[acp] + NADP+ <=> trans-Hex-2-enoyl-[acp] + NADPH + H+ (R04956, EC 1.3.1.10). Catalysed by enoyl-[acyl-carrier protein] reductase I: fabI.
(9) Hexanoyl-[acp] + Malonyl-[acyl-carrier protein] => 3-Oxooctanoyl-[acp]. Hexanoyl-[acp] + Malonyl-[acyl-carrier protein] <=> 3-Oxooctanoyl-[acp] + CO2 + Acyl-carrier protein (R04957, EC 2.3.1.179). Catalysed by 3-oxoacyl-[acyl-carrier-protein] synthase II: HFV01_17750, fabF.
(10) 3-Oxooctanoyl-[acp] <=> (3R)-3-Hydroxyoctanoyl-[acyl-carrier protein]. (3R)-3-Hydroxyoctanoyl-[acyl-carrier protein] + NADP+ <=> 3-Oxooctanoyl-[acp] + NADPH + H+ (R04536, EC 1.1.1.100). Catalysed by 3-oxoacyl-[acyl-carrier protein] reductase: fabG.
(11) (3R)-3-Hydroxyoctanoyl-[acyl-carrier protein] <=> trans-Oct-2-enoyl-[acp]. (3R)-3-Hydroxyoctanoyl-[acyl-carrier protein] <=> trans-Oct-2-enoyl-[acp] + H2O (R04537, EC 4.2.1.59). Catalysed by 3-hydroxyacyl-[acyl-carrier-protein] dehydratase: fabZ.
(12) trans-Oct-2-enoyl-[acp] <=> Octanoyl-[acp]. Octanoyl-[acp] + NAD+ <=> trans-Oct-2-enoyl-[acp] + NADH + H+ (R04958, EC 1.3.1.9). Catalysed by enoyl-[acyl-carrier protein] reductase I: fabI. Alternatively: Octanoyl-[acp] + NADP+ <=> trans-Oct-2-enoyl-[acp] + NADPH + H+ (R04959, EC 1.3.1.10). Catalysed by enoyl-[acyl-carrier protein] reductase I: fabI.
(13) Octanoyl-[acp] + Malonyl-[acyl-carrier protein] => 3-Oxodecanoyl-[acp]. Octanoyl-[acp] + Malonyl-[acyl-carrier protein] <=> 3-Oxodecanoyl-[acp] + CO2 + Acyl-carrier protein (R04960, EC 2.3.1.179). Catalysed by 3-oxoacyl-[acyl-carrier-protein] synthase II: HFV01_17750, fabF.
(14) 3-Oxodecanoyl-[acp] <=> (3R)-3-Hydroxydecanoyl-[acyl-carrier protein]. (3R)-3-Hydroxydecanoyl-[acyl-carrier protein] + NADP+ <=> 3-Oxodecanoyl-[acp] + NADPH (R04534, EC 1.1.1.100). Catalysed by 3-oxoacyl-[acyl-carrier protein] reductase: fabG.
(15) (3R)-3-Hydroxydecanoyl-[acyl-carrier protein] <=> trans-Dec-2-enoyl-[acp]. (3R)-3-Hydroxydecanoyl-[acyl-carrier protein] <=> trans-Dec-2-enoyl-[acp] + H2O (R04535, EC 4.2.1.59). Catalysed by 3-hydroxyacyl-[acyl-carrier-protein] dehydratase: fabZ.
(16) trans-Dec-2-enoyl-[acp] <=> Decanoyl-[acp]. Decanoyl-[acp] + NAD+ <=> trans-Dec-2-enoyl-[acp] + NADH + H+ (R04961, EC 1.3.1.9). Catalysed by enoyl-[acyl-carrier protein] reductase I: fabI. Alternatively: Decanoyl-[acp] + NADP+ <=> trans-Dec-2-enoyl-[acp] + NADPH + H+ (R04962, EC 1.3.1.10). Catalysed by enoyl-[acyl-carrier protein] reductase I: fabI.
(17) Decanoyl-[acp] + Malonyl-[acyl-carrier protein] => 3-Oxododecanoyl-[acp]. Decanoyl-[acp] + Malonyl-[acyl-carrier protein] <=> 3-Oxododecanoyl-[acp] + CO2 + Acyl-carrier protein (R04963, EC 2.3.1.179). Catalysed by 3-oxoacyl-[acyl-carrier-protein] synthase II: HFV01_17750, fabF.
(18) 3-Oxododecanoyl-[acp] <=> (3R)-3-Hydroxydodecanoyl-[acyl-carrier protein]. (3R)-3-Hydroxydodecanoyl-[acyl-carrier protein] + NADP+ <=> 3-Oxododecanoyl-[acp] + NADPH + H+ (R04964, EC 1.1.1.100). Catalysed by 3-oxoacyl-[acyl-carrier protein] reductase: fabG.
(19) (3R)-3-Hydroxydodecanoyl-[acyl-carrier protein] <=> trans-Dodec-2-enoyl-[acp]. (3R)-3-Hydroxydodecanoyl-[acyl-carrier protein] <=> trans-Dodec-2-enoyl-[acp] + H2O (R04965, EC 4.2.1.59). Catalysed by 3-hydroxyacyl-[acyl-carrier-protein] dehydratase: fabZ.
(20) trans-Dodec-2-enoyl-[acp] <=> Dodecanoyl-[acyl-carrier protein]. Dodecanoyl-[acyl-carrier protein] + NAD+ <=> trans-Dodec-2-enoyl-[acp] + NADH + H+ (R04724, EC 1.3.1.9). Catalysed by enoyl-[acyl-carrier protein] reductase I: fabI. Alternatively: Dodecanoyl-[acyl-carrier protein] + NADP+ <=> trans-Dodec-2-enoyl-[acp] + NADPH + H+ (R04725, EC 1.3.1.10). Catalysed by enoyl-[acyl-carrier protein] reductase I: fabI.
(21) Dodecanoyl-[acyl-carrier protein] + Malonyl-[acyl-carrier protein] => 3-Oxotetradecanoyl-[acp]. Dodecanoyl-[acyl-carrier protein] + Malonyl-[acyl-carrier protein] <=> 3-Oxotetradecanoyl-[acp] + CO2 + Acyl-carrier protein (R04726, EC 2.3.1.179). Catalysed by 3-oxoacyl-[acyl-carrier-protein] synthase II: HFV01_17750, fabF.
(22) 3-Oxotetradecanoyl-[acp] <=> (3R)-3-Hydroxytetradecanoyl-[acyl-carrier protein]. (3R)-3-Hydroxytetradecanoyl-[acyl-carrier protein] + NADP+ <=> 3-Oxotetradecanoyl-[acp] + NADPH + H+ (R04566, EC 1.1.1.100). Catalysed by 3-oxoacyl-[acyl-carrier protein] reductase: fabG.
(23) (3R)-3-Hydroxytetradecanoyl-[acyl-carrier protein] <=> trans-Tetradec-2-enoyl-[acp]. (3R)-3-Hydroxytetradecanoyl-[acyl-carrier protein] <=> trans-Tetradec-2-enoyl-[acp] + H2O (R04568, EC 4.2.1.59). Catalysed by 3-hydroxyacyl-[acyl-carrier-protein] dehydratase: fabZ.
(24) trans-Tetradec-2-enoyl-[acp] <=> Tetradecanoyl-[acp]. Tetradecanoyl-[acp] + NAD+ <=> trans-Tetradec-2-enoyl-[acp] + NADH + H+ (R04966, EC 1.3.1.9). Catalysed by enoyl-[acyl-carrier protein] reductase I: fabI. Alternatively: Tetradecanoyl-[acp] + NADP+ <=> trans-Tetradec-2-enoyl-[acp] + NADPH + H+ (R04967, EC 1.3.1.10). Catalysed by enoyl-[acyl-carrier protein] reductase I: fabI.
(25) Tetradecanoyl-[acp] + Malonyl-[acyl-carrier protein] => 3-Oxohexadecanoyl-[acp]. Tetradecanoyl-[acp] + Malonyl-[acyl-carrier protein] <=> 3-Oxohexadecanoyl-[acp] + CO2 + Acyl-carrier protein (R04968, EC 2.3.1.179). Catalysed by 3-oxoacyl-[acyl-carrier-protein] synthase II: HFV01_17750, fabF.
(26) 3-Oxohexadecanoyl-[acp] <=> (3R)-3-Hydroxypalmitoyl-[acyl-carrier protein]. (3R)-3-Hydroxypalmitoyl-[acyl-carrier protein] + NADP+ <=> 3-Oxohexadecanoyl-[acp] + NADPH + H+ (R04543, EC 1.1.1.100). Catalysed by 3-oxoacyl-[acyl-carrier protein] reductase: fabG.
(27) (3R)-3-Hydroxypalmitoyl-[acyl-carrier protein] <=> trans-Hexadec-2-enoyl-[acp]. (3R)-3-Hydroxypalmitoyl-[acyl-carrier protein] <=> trans-Hexadec-2-enoyl-[acp] + H2O (R04544, EC 4.2.1.59). Catalysed by 3-hydroxyacyl-[acyl-carrier-protein] dehydratase: fabZ.
(28) trans-Hexadec-2-enoyl-[acp] <=> Hexadecanoyl-[acp]. Hexadecanoyl-[acp] + NAD+ <=> trans-Hexadec-2-enoyl-[acp] + NADH + H+ (R04969, EC 1.3.1.9). Catalysed by enoyl-[acyl-carrier protein] reductase I: fabI. Alternatively: Hexadecanoyl-[acp] + NADP+ <=> trans-Hexadec-2-enoyl-[acp] + NADPH + H+ (R04970, EC 1.3.1.10). Catalysed by enoyl-[acyl-carrier protein] reductase I: fabI.

Fatty acid biosynthesis, initiation (module M00082, complete in this genome)
(1) Acetyl-CoA <=> Malonyl-CoA. ATP + Acetyl-CoA + HCO3- <=> ADP + Orthophosphate + Malonyl-CoA (R00742, EC 6.4.1.2). Catalysed by acetyl-CoA carboxylase, biotin carboxylase subunit: accC (HFV01_09620); acetyl-CoA carboxylase carboxyl transferase subunit alpha: accA (HFV01_14095); acetyl-CoA carboxylase carboxyl transferase subunit beta: accD (HFV01_04430); acetyl-CoA carboxylase biotin carboxyl carrier protein: accB (HFV01_10185).
(2) Malonyl-CoA => Malonyl-[acyl-carrier protein]. Malonyl-CoA + Acyl-carrier protein <=> CoA + Malonyl-[acyl-carrier protein] (R01626, EC 2.3.1.39). Catalysed by [acyl-carrier-protein] S-malonyltransferase: fabD (HFV01_14945).
(3) From the substrate of step 1: Acetyl-CoA => Acetyl-[acyl-carrier protein]. Reaction R01624. No gene is listed for this step.
(4) Acetyl-[acyl-carrier protein] + Malonyl-[acyl-carrier protein] => Acetoacetyl-[acp]. Reaction R04355 (HFV01_17750, fabF), as in step 1 of module M00083.
Alternative to steps 3-4: Acetyl-CoA + Malonyl-[acyl-carrier protein] => Acetoacetyl-[acp]. Acetyl-CoA + Malonyl-[acyl-carrier protein] <=> Acetoacetyl-[acp] + CoA + CO2 (R10707, EC 2.3.1.180). Catalysed by 3-oxoacyl-[acyl-carrier-protein] synthase III: HFV01_14940.

Further reactions
Hexadecanoic acid => Palmitoyl-CoA. ATP + Hexadecanoic acid + CoA <=> AMP + Palmitoyl-CoA + Diphosphate (R01280, EC 6.2.1.3). Catalysed by long-chain-fatty-acid---CoA ligase: HFV01_07235.
Acyl-[acyl-carrier protein] + Malonyl-[acyl-carrier protein] => 3-Oxoacyl-[acyl-carrier protein]. Acyl-[acyl-carrier protein] + Malonyl-[acyl-carrier protein] <=> 3-Oxoacyl-[acyl-carrier protein] + CO2 + Acyl-carrier protein (R02768, EC 2.3.1.179). Catalysed by 3-oxoacyl-[acyl-carrier-protein] synthase II: HFV01_17750, fabF.
3-Oxoacyl-[acyl-carrier protein] <=> (3R)-3-Hydroxyacyl-[acyl-carrier protein]. (3R)-3-Hydroxyacyl-[acyl-carrier protein] + NADP+ <=> 3-Oxoacyl-[acyl-carrier protein] + NADPH + H+ (R02767, EC 1.1.1.100). Catalysed by 3-oxoacyl-[acyl-carrier protein] reductase: fabG.
(3R)-3-Hydroxyacyl-[acyl-carrier protein] <=> trans-2,3-Dehydroacyl-[acyl-carrier protein]. (3R)-3-Hydroxyacyl-[acyl-carrier protein] <=> trans-2,3-Dehydroacyl-[acyl-carrier protein] + H2O (R10208, EC 4.2.1.59). Catalysed by 3-hydroxyacyl-[acyl-carrier-protein] dehydratase: fabZ.
trans-2,3-Dehydroacyl-[acyl-carrier protein] <=> Acyl-[acyl-carrier protein]. Acyl-[acyl-carrier protein] + NAD+ <=> trans-2,3-Dehydroacyl-[acyl-carrier protein] + NADH + H+ (R01403, EC 1.3.1.9). Catalysed by enoyl-[acyl-carrier protein] reductase I: fabI.
trans-2,3-Dehydroacyl-[acyl-carrier protein] <=> Acyl-[acyl-carrier protein]. Acyl-[acyl-carrier protein] + NADP+ <=> trans-2,3-Dehydroacyl-[acyl-carrier protein] + NADPH + H+ (R01404, EC 1.3.1.10). Catalysed by enoyl-[acyl-carrier protein] reductase I: fabI.
Hexadecanoyl-[acp] + Malonyl-[acyl-carrier protein] => 3-Oxostearoyl-[acp]. Hexadecanoyl-[acp] + Malonyl-[acyl-carrier protein] <=> 3-Oxostearoyl-[acp] + Acyl-carrier protein + CO2 (R07762, EC 2.3.1.179). Catalysed by 3-oxoacyl-[acyl-carrier-protein] synthase II: HFV01_17750, fabF.
3-Oxostearoyl-[acp] <=> (3R)-3-Hydroxyoctadecanoyl-[acyl-carrier protein]. 3-Oxostearoyl-[acp] + NADPH + H+ <=> (3R)-3-Hydroxyoctadecanoyl-[acyl-carrier protein] + NADP+ (R07763, EC 1.1.1.100). Catalysed by 3-oxoacyl-[acyl-carrier protein] reductase: fabG.
(3R)-3-Hydroxyoctadecanoyl-[acyl-carrier protein] <=> (2E)-Octadecenoyl-[acp]. (3R)-3-Hydroxyoctadecanoyl-[acyl-carrier protein] <=> (2E)-Octadecenoyl-[acp] + H2O (R07764, EC 2.3.1.-, 4.2.1.-). Catalysed by 3-hydroxyacyl-[acyl-carrier-protein] dehydratase: fabZ.
(2E)-Octadecenoyl-[acp] <=> Octadecanoyl-[acyl-carrier protein]. (2E)-Octadecenoyl-[acp] + NADH + H+ <=> Octadecanoyl-[acyl-carrier protein] + NAD+ (R07765, EC 1.3.1.9). Catalysed by enoyl-[acyl-carrier protein] reductase I: fabI.
Long-chain fatty acid => Long-chain acyl-CoA. ATP + Long-chain fatty acid + CoA <=> AMP + Diphosphate + Long-chain acyl-CoA (R00390, EC 6.2.1.3). Catalysed by long-chain-fatty-acid---CoA ligase: HFV01_07235.

Other genes on the map
acpP (HFV01_26150): acyl carrier protein [K02078]

Modules complete in this genome
beta-Oxidation, acyl-CoA synthesis (M00086)
Fatty acid biosynthesis, initiation (M00082)
Fatty acid biosynthesis, elongation (M00083)
